MapMan bin: Multi-process regulation > circadian clock system > morning element regulation
Species: Saccharum spontaneum
Database: MapMan bin assignment (PLAZA 5.0)
Identifier: 27.1.5
Parent bin: Multi-process regulation > circadian clock system
Child terms with annotated genes: Multi-process regulation > circadian clock system > morning element regulation > activation factor (TCP20) (3); Multi-process regulation > circadian clock system > morning element regulation > repression factor (CHE) (4); Multi-process regulation > circadian clock system > morning element regulation > repression factor (TZP) (2)

Multi-process regulation > circadian clock system > morning element regulation > activation factor (TCP20) (3):
- Sspon.03G0000230-1A
- Sspon.03G0000230-2B
- Sspon.03G0000230-3D

Multi-process regulation > circadian clock system > morning element regulation > repression factor (CHE) (4):
- Sspon.03G0045590-1D
- Sspon.04G0000170-1A
- Sspon.04G0000170-2C
- Sspon.04G0000170-3D

Multi-process regulation > circadian clock system > morning element regulation > repression factor (TZP) (2):
- Sspon.03G0030820-2D
- Sspon.03G0030810-1B
